Pathway: RNA polymerase - Legionella adelaidensis
KEGG pathway ladl03020
Organism: Legionella adelaidensis (Prokaryotes > Bacteria > other Gammaproteobacteria > Legionella)
Projected from a reference pathway through KEGG orthologs, so not all of it need apply to this organism.
Class: Genetic Information Processing > Transcription

[Genes]
- rpoB (NCTC12735_00144): RNA polymerase B-subunit [K03043; EC 2.7.7.6]
- rpoC (NCTC12735_00143): DNA-directed RNA polymerase subunit beta' [K03046; EC 2.7.7.6]
- rpoZ (NCTC12735_00364): RNA polymerase omega subunit [K03060; EC 2.7.7.6]
